# Glycine, serine and threonine metabolism - Ferrimonas lipolytica
KEGG pathway fes00260
Organism: Ferrimonas lipolytica (Prokaryotes > Bacteria > other Gammaproteobacteria > Ferrimonas)
The steps and any description are KEGG's general ones. This genome's genes are matched to them by orthology.
Class: Metabolism > Amino acid metabolism

Threonine biosynthesis, aspartate => homoserine => threonine (module M00018, complete in this genome)
(1) L-Aspartate => 4-Phospho-L-aspartate. ATP + L-Aspartate <=> ADP + 4-Phospho-L-aspartate (R00480, EC 2.7.2.4). Catalysed by aspartate kinase: lysC (HER31_00115), HER31_00830; bifunctional aspartokinase / homoserine dehydrogenase 1: thrA (HER31_12010); bifunctional aspartokinase / homoserine dehydrogenase 2: metL (HER31_14255).
(2) 4-Phospho-L-aspartate => L-Aspartate 4-semialdehyde. L-Aspartate 4-semialdehyde + Orthophosphate + NADP+ <=> 4-Phospho-L-aspartate + NADPH + H+ (R02291, EC 1.2.1.11). Catalysed by aspartate-semialdehyde dehydrogenase: HER31_10015.
(3) L-Aspartate 4-semialdehyde <=> L-Homoserine. L-Homoserine + NAD+ <=> L-Aspartate 4-semialdehyde + NADH + H+ (R01773, EC 1.1.1.3). Catalysed by bifunctional aspartokinase / homoserine dehydrogenase 1: thrA; bifunctional aspartokinase / homoserine dehydrogenase 2: metL. Alternatively: L-Homoserine + NADP+ <=> L-Aspartate 4-semialdehyde + NADPH + H+ (R01775, EC 1.1.1.3). Catalysed by bifunctional aspartokinase / homoserine dehydrogenase 1: thrA; bifunctional aspartokinase / homoserine dehydrogenase 2: metL.
(4) L-Homoserine => O-Phospho-L-homoserine. ATP + L-Homoserine <=> ADP + O-Phospho-L-homoserine (R01771, EC 2.7.1.39). Catalysed by homoserine kinase: thrB (HER31_12005).
(5) O-Phospho-L-homoserine => L-Threonine. O-Phospho-L-homoserine + H2O <=> L-Threonine + Orthophosphate (R01466, EC 4.2.3.1). Catalysed by threonine synthase: thrC (HER31_12000).

Serine biosynthesis, glycerate-3P => serine (module M00020, complete in this genome)
(1) 3-Phospho-D-glycerate <=> 3-Phosphonooxypyruvate. 3-Phospho-D-glycerate + NAD+ <=> 3-Phosphonooxypyruvate + NADH + H+ (R01513, EC 1.1.1.95). Catalysed by D-3-phosphoglycerate dehydrogenase / 2-oxoglutarate reductase: serA (HER31_01245).
(2) 3-Phosphonooxypyruvate <=> O-Phospho-L-serine. O-Phospho-L-serine + 2-Oxoglutarate <=> 3-Phosphonooxypyruvate + L-Glutamate (R04173, EC 2.6.1.52). Catalysed by phosphoserine aminotransferase: serC (HER31_06875).
(3) O-Phospho-L-serine => L-Serine. O-Phospho-L-serine + H2O <=> L-Serine + Orthophosphate (R00582, EC 3.1.3.3). Catalysed by phosphoserine phosphatase: serB (HER31_03035).

Glycine cleavage system (module M00621, complete in this genome)
(1) Glycine + Lipoylprotein <=> [Protein]-S8-aminomethyldihydrolipoyllysine + CO2 (R03425, EC 1.4.4.2). Catalysed by glycine cleavage system P protein (glycine dehydrogenase): gcvP (HER31_12610).
(2) [Protein]-S8-aminomethyldihydrolipoyllysine + Tetrahydrofolate <=> Dihydrolipoylprotein + 5,10-Methylenetetrahydrofolate + Ammonia (R04125, EC 2.1.2.10). Catalysed by glycine cleavage system T protein (aminomethyltransferase): gcvT (HER31_12620).
(3) Dihydrolipoylprotein => Lipoylprotein. Dihydrolipoylprotein + NAD+ <=> Lipoylprotein + NADH + H+ (R03815, EC 1.8.1.4). Catalysed by dihydrolipoyl dehydrogenase: lpdA (HER31_17625).
(4) From the substrate of step 2: Glycine + Tetrahydrofolate => Ammonia + 5,10-Methylenetetrahydrofolate. Glycine + Tetrahydrofolate + NAD+ <=> 5,10-Methylenetetrahydrofolate + Ammonia + CO2 + NADH + H+ (R01221, EC 1.4.1.27). Catalysed by glycine cleavage system P protein (glycine dehydrogenase): gcvP; dihydrolipoyl dehydrogenase: lpdA; glycine cleavage system T protein (aminomethyltransferase): gcvT; glycine cleavage system H protein: gcvH (HER31_12615).

Further reactions
Glycine <=> L-Serine. 5,10-Methylenetetrahydrofolate + Glycine + H2O <=> Tetrahydrofolate + L-Serine (R00945, EC 2.1.2.1). Catalysed by glycine hydroxymethyltransferase: HER31_12120.
L-Serine => Pyruvate. L-Serine <=> Pyruvate + Ammonia (R00220, EC 4.3.1.17, 4.3.1.19). Catalysed by L-serine dehydratase: HER31_02705, HER31_13385; threonine dehydratase: ilvA (HER31_14795).
L-Threonine <=> Glycine. L-Threonine <=> Glycine + Acetaldehyde (R00751, EC 4.1.2.48). Catalysed by threonine aldolase: ltaE (HER31_10695).
Glycine <=> L-2-Amino-3-oxobutanoic acid. Acetyl-CoA + Glycine <=> CoA + L-2-Amino-3-oxobutanoic acid (R00371, EC 2.3.1.29). Catalysed by glycine C-acetyltransferase: HER31_16525.
Glycine <=> Glyoxylate. Glycine + 2-Oxoglutarate <=> Glyoxylate + L-Glutamate (R00372, EC 2.6.1.44). Catalysed by alanine-glyoxylate transaminase / serine-glyoxylate transaminase / serine-pyruvate transaminase: HER31_14750.
Glycine <=> L-Allothreonine. L-Allothreonine <=> Glycine + Acetaldehyde (R06171, EC 4.1.2.48). Catalysed by threonine aldolase: ltaE.
L-Threonine => 2-Oxobutanoate. L-Threonine <=> 2-Oxobutanoate + Ammonia (R00996, EC 4.3.1.19). Catalysed by threonine dehydratase: ilvA.
L-Threonine => L-2-Amino-3-oxobutanoic acid. L-Threonine + NAD+ <=> L-2-Amino-3-oxobutanoic acid + NADH + H+ (R01465, EC 1.1.1.103). Catalysed by threonine 3-dehydrogenase: tdh (HER31_16530).
L-Serine <=> Hydroxypyruvate. L-Serine + Pyruvate <=> Hydroxypyruvate + L-Alanine (R00585, EC 2.6.1.51). Catalysed by alanine-glyoxylate transaminase / serine-glyoxylate transaminase / serine-pyruvate transaminase: HER31_14750.
L-Serine <=> Glycine. L-Serine + Glyoxylate <=> Hydroxypyruvate + Glycine (R00588, EC 2.6.1.45). Catalysed by alanine-glyoxylate transaminase / serine-glyoxylate transaminase / serine-pyruvate transaminase: HER31_14750.
L-Serine => Phosphatidylserine. CDP-diacylglycerol + L-Serine <=> CMP + Phosphatidylserine (R01800, EC 2.7.8.8). Catalysed by CDP-diacylglycerol---serine O-phosphatidyltransferase: pssA (HER31_06815).
L-Serine => L-Tryptophan. L-Serine + Indoleglycerol phosphate <=> L-Tryptophan + D-Glyceraldehyde 3-phosphate + H2O (R02722, EC 4.2.1.20). Catalysed by tryptophan synthase alpha chain: trpA (HER31_02600); tryptophan synthase beta chain: trpB (HER31_02605).
D-Glycerate <=> Hydroxypyruvate. D-Glycerate + NAD+ <=> Hydroxypyruvate + NADH + H+ (R01388, EC 1.1.1.29). Catalysed by glycerate dehydrogenase: HER31_13475.
D-Glycerate => 2-Phospho-D-glycerate. D-Glycerate + ATP <=> 2-Phospho-D-glycerate + ADP (R08572, EC 2.7.1.165). Catalysed by glycerate 2-kinase: HER31_03415.
2-Phospho-D-glycerate <=> 3-Phospho-D-glycerate (R01518, EC 5.4.2.11, 5.4.2.12). Catalysed by 2,3-bisphosphoglycerate-independent phosphoglycerate mutase: HER31_15995; 2,3-bisphosphoglycerate-dependent phosphoglycerate mutase: HER31_05010.

Modules complete in this genome
Serine biosynthesis, glycerate-3P => serine (M00020)
Threonine biosynthesis, aspartate => homoserine => threonine (M00018)
Glycine cleavage system (M00621)
